Anaplerotic Reactions in Chitinophaga rupis DSM 21039
Subsystem of EMBL GEMs Chitinophaga rupis DSM 21039, a genome-scale metabolic model of Chitinophaga rupis DSM 21039. It holds 5 reactions and 5 genes.
The model file names no subsystems; reactions are grouped by the subsystem or pathway that their identifiers have in BiGG, VMH, KEGG or MetaCyc, so a group may be only a fragment of its pathway.

- L-Malate + NADP+ -> CO2 + NADPH + Pyruvate in the cytosol. Malic enzyme (NADP) (EC 1.1.1.40), encoded by WP_089920396.1.
- H2O + Diphosphate -> H+ + 2 Phosphate in the cytosol. Inorganic diphosphatase (EC 3.6.1.1), encoded by WP_089915766.1 or WP_089917027.1.
- H2O + Inorganic triphosphate -> H+ + Phosphate + Diphosphate in the cytosol. Inorganic triphosphatase (EC 3.6.1.25), encoded by WP_089917027.1.
- CO2 + H2O + Phosphoenolpyruvate -> H+ + Oxaloacetate + Phosphate in the cytosol. Phosphoenolpyruvate carboxylase (EC 4.1.1.31), encoded by WP_089918134.1.
- ATP + Oxaloacetate -> ADP + CO2 + Phosphoenolpyruvate in the cytosol. Phosphoenolpyruvate carboxykinase (EC 4.1.1.49), encoded by WP_089917768.1.

Genes: WP_089920396.1, WP_089915766.1, WP_089917027.1, WP_089918134.1, WP_089917768.1